RNA processing > organelle machinery > RNA modification > C-to-U RNA editing > PPR-type RNA editing factor activities > RNA editing factor (CRR22)
Davidia involucrata, MapMan bin assignment (PLAZA 5.0)

Identifier: 16.11.3.3.4.45
Parent bin: RNA processing > organelle machinery > RNA modification > C-to-U RNA editing > PPR-type RNA editing factor activities

Genes assigned to this bin (1):
- Dinv31523
